MapMan bin: Nutrient uptake > phosphorus assimilation > phosphate homeostasis
Species: Carpinus fangiana
Database: MapMan bin assignment (PLAZA 5.0)
Identifier: 25.3.3
Parent bin: Nutrient uptake > phosphorus assimilation
Child terms with annotated genes: Nutrient uptake > phosphorus assimilation > phosphate homeostasis > E2 ubiquitin-conjugating protein (PHO2) (2); Nutrient uptake > phosphorus assimilation > phosphate homeostasis > E3 ubiquitin ligase (NLA) (5)

Nutrient uptake > phosphorus assimilation > phosphate homeostasis > E2 ubiquitin-conjugating protein (PHO2) (2):
- Cfa000460
- Cfa005259

Nutrient uptake > phosphorus assimilation > phosphate homeostasis > E3 ubiquitin ligase (NLA) (5):
Cfa005927, Cfa005928, Cfa005929, Cfa005930, Cfa020097
